Viral life cycle - HIV-1 - Providencia rettgeri
KEGG pathway prg03250
Organism: Providencia rettgeri (Prokaryotes > Bacteria > Enterobacteria > Providencia)
The steps and any description are KEGG's general ones. This genome's genes are matched to them by orthology.
Class: Genetic Information Processing > Information processing in viruses

[Genes]
  ppiA (RB151_003580): Peptidyl-prolyl cis-trans isomerase A precursor [K03767; EC 5.2.1.8]
